Organism: Sequoiadendron giganteum
Source: MapMan bin assignment (PLAZA 5.0)

CaCA family (11):
SEGI_13510 SEGI_36541 SEGI_12065 SEGI_24981 SEGI_35999 SEGI_24798 SEGI_06800 SEGI_29471 SEGI_38488 SEGI_17494 SEGI_39748

Family (14):
SEGI_37426, SEGI_41459, SEGI_14579, SEGI_39277, SEGI_32334, SEGI_25023, SEGI_26593, SEGI_34839, SEGI_24780, SEGI_12335, SEGI_05538, SEGI_05879, SEGI_16299, SEGI_12503

MapMan bin: Solute transport > carrier-mediated transport > CDF superfamily
Identifier: 24.2.9
Parent bin: Solute transport > carrier-mediated transport
Child terms with annotated genes: Solute transport > carrier-mediated transport > CDF superfamily > CaCA family (11); Solute transport > carrier-mediated transport > CDF superfamily > CDF family (14)
